MapMan bin: Lipid metabolism > lipid degradation > glycerol metabolism > glycerol-3-phosphatase
Species: Sequoiadendron giganteum
Database: MapMan bin assignment (PLAZA 5.0)
Identifier: 5.7.4.1
Parent bin: Lipid metabolism > lipid degradation > glycerol metabolism

Genes assigned to this bin (1):
- SEGI_10124
